Tricarboxylic acid cycle in Propionivibrio dicarboxylicus

Class: Carbohydrate metabolism. Proteins placed by automatic annotation (unreviewed entries).

Sub-pathway: isocitrate from oxaloacetate
Step 1 of 2: citrate synthase (unknown stereospecificity) (EC 2.3.3.16); citrate (Si)-synthase (EC 2.3.3.1). Genes: SAMN05660652_01160 (A0A1G7ZFJ2)
  oxaloacetate + acetyl-CoA + H2O = citrate + CoA + H(+) [RHEA:16845]
Step 2 of 2: aconitate hydratase (EC 4.2.1.3). Genes: SAMN05660652_03131 (A0A1G8J2Z0)
  citrate = D-threo-isocitrate [RHEA:10336]
Step 2 of 2: aconitate hydratase (EC 4.2.1.3); 2-methylisocitrate dehydratase (EC 4.2.1.99). Genes: SAMN05660652_01178 (A0A1G7ZHR4), SAMN05660652_03673 (A0A1G8LPV9)
  citrate = D-threo-isocitrate [RHEA:10336]
  (2S,3R)-3-hydroxybutane-1,2,3-tricarboxylate = 2-methyl-cis-aconitate + H2O [RHEA:17941]

Sub-pathway: succinate from succinyl-CoA (ligase route)
Step 1 of 1: succinate--CoA ligase (ADP-forming) (EC 6.2.1.5); succinate--CoA ligase (GDP-forming) (EC 6.2.1.4). Genes: sucD (SAMN05660652_02381, A0A1G8FP24), sucC (SAMN05660652_02382, A0A1G8FP99)
  succinate + ATP + CoA = succinyl-CoA + ADP + phosphate [RHEA:17661]
  GTP + succinate + CoA = succinyl-CoA + GDP + phosphate [RHEA:22120]

Not placed at a step:
Other members. Genes: SAMN05660652_04138 (A0A1G8NYZ2)
